Organism: Singulisphaera acidiphila DSM 18658, genome GCF_000242455.2 (Planctomycetota); 11 of 18 orthologous groups of one pathway present.

- GlpA, Glycerol-3-phosphate dehydrogenase (COG0578; EC 1.1.5.3): SINAC_RS05250 (WP_015244648.1, 500 aa)
- GpsA, Glycerol-3-phosphate dehydrogenase (COG0240; EC 1.1.1.94): SINAC_RS13250 (WP_015246153.1, 333 aa)
- DAK1, Dihydroxyacetone kinase (COG2376; EC 2.7.1.29;EC 2.7.1.121): SINAC_RS18880 (WP_015247210.1, 571 aa)
- GldA, Glycerol dehydrogenase (COG0371; EC 1.1.1.6): SINAC_RS05260 (WP_015244650.1, 459 aa)
- Dxr, 1-deoxy-D-xylulose 5-phosphate reductoisomerase (COG0743; EC 1.1.1.267): SINAC_RS11455 (WP_015245798.1, 389 aa)
- IspA, Geranylgeranyl pyrophosphate synthase (COG0142; EC 2.5.1.10): SINAC_RS13065 (WP_015246117.1, 334 aa), SINAC_RS36495 (WP_015250555.1, 340 aa)
- IspD, 2-C-methyl-D-erythritol 4-phosphate cytidylyltransferase (COG1211; EC 2.7.7.60): SINAC_RS23875 (WP_015248131.1, 248 aa)
- IspE, 4-diphosphocytidyl-2-C-methyl-D-erythritol 2-phosphate synthase (COG1947; EC 2.7.1.148): SINAC_RS26580 (WP_015248669.1, 299 aa)
- IspF, 2-C-methyl-D-erythritol 2,4-cyclodiphosphate synthase (COG0245; EC 4.6.1.12): SINAC_RS25805 (WP_015248510.1, 160 aa)
- IspG, 4-hydroxy-3-methylbut-2-enyl diphosphate synthase IspG/GcpE (COG0821; EC 1.17.7.1;EC 1.17.7.3): SINAC_RS09410 (WP_015245452.1, 384 aa)
- IspH, 4-Hydroxy-3-methylbut-2-enyl diphosphate reductase IspH (COG0761; EC 1.17.7.4): SINAC_RS14885 (WP_015246467.1, 319 aa), SINAC_RS27355 (WP_015248813.1, 284 aa)
Not found in this genome: PksG (COG3425), HMG1 (COG1257), ERG12 (COG1577), ERG8 (COG3890), MVD1 (COG3407), Idi (COG1443), LldD (COG1304)

Pathway or system: Isoprenoid biosynthesis.
